Riboflavin biosynthesis in Escherichia coli O83:H1 str. NRG 857C

Class: Cofactor biosynthesis. Proteins placed by automatic annotation (unreviewed entries).

Sub-pathway: 2-hydroxy-3-oxobutyl phosphate from D-ribulose 5-phosphate
Step 1 of 1: 3,4-dihydroxy-2-butanone-4-phosphate synthase (EC 4.1.99.12). Genes: ribB (NRG857_15175, A0A0H3ELI2)
  D-ribulose 5-phosphate = (2S)-2-hydroxy-3-oxobutyl phosphate + formate + H(+) [RHEA:18457]

Sub-pathway: 5-amino-6-(D-ribitylamino)uracil from GTP
Step 1 of 4: GTP cyclohydrolase II (EC 3.5.4.25). Genes: ribA (NRG857_06565, A0A0H3EII8)
  GTP + 4 H2O = 2,5-diamino-6-hydroxy-4-(5-phosphoribosylamino)-pyrimidine + formate + 2 phosphate + 3 H(+) [RHEA:23704]
Step 2 of 4: diaminohydroxyphosphoribosylaminopyrimidine deaminase (EC 3.5.4.26); 5-amino-6-(5-phosphoribosylamino)uracil reductase (EC 1.1.1.193). Genes: ribD (NRG857_01945, A0A0H3EGI5)
  2,5-diamino-6-hydroxy-4-(5-phosphoribosylamino)-pyrimidine + H2O + H(+) = 5-amino-6-(5-phospho-D-ribosylamino)uracil + NH4(+) [RHEA:21868]
  5-amino-6-(5-phospho-D-ribitylamino)uracil + NADP(+) = 5-amino-6-(5-phospho-D-ribosylamino)uracil + NADPH + H(+) [RHEA:17845]

Sub-pathway: riboflavin from 2-hydroxy-3-oxobutyl phosphate and 5-amino-6-(D-ribitylamino)uracil
Step 1 of 2: 6,7-dimethyl-8-ribityllumazine synthase (EC 2.5.1.78). Genes: ribH (NRG857_01950, A0A0H3EEB3)
  (2S)-2-hydroxy-3-oxobutyl phosphate + 5-amino-6-(D-ribitylamino)uracil = 6,7-dimethyl-8-(1-D-ribityl)lumazine + phosphate + 2 H2O + H(+) [RHEA:26152]
Step 2 of 2: riboflavin synthase (EC 2.5.1.9). Genes: NRG857_08335 (A0A0H3EJE0)
  2 6,7-dimethyl-8-(1-D-ribityl)lumazine + H(+) = 5-amino-6-(D-ribitylamino)uracil + riboflavin [RHEA:20772]
